Organism: Syntrophus aciditrophicus SB, genome GCF_000013405.1 (Thermodesulfobacteriota); 6 of 8 orthologous groups of one pathway present.

- PdxB, 4-phosphoerythronate dehydrogenase (COG1052; EC 1.1.1.290): SYN_RS08780 (WP_049749954.1, 309 aa)
- dxs, Deoxyxylulose-5-phosphate synthase (COG1154; EC 2.2.1.7): SYN_RS08530 (WP_258165129.1, 645 aa)
- pdxJ, Pyridoxine 5'-phosphate synthase PdxJ (COG0854; EC 2.6.99.2): SYN_RS06600 (WP_083756460.1, 246 aa), SYN_RS13770 (WP_011418823.1, 129 aa)
- pdxH, Pyridoxine/pyridoxamine 5'-phosphate oxidase (COG0259; EC 1.4.3.5): SYN_RS08770 (WP_011417736.1, 204 aa)
- SNZ1, Pyridoxal 5'-phosphate synthase subunit PdxS (COG0214; EC 4.3.3.6): SYN_RS14090 (WP_011418892.1, 293 aa)
- SNZ2, Pyridoxal 5'-phosphate synthase subunit PdxT (glutamine amidotransferase) (COG0311; EC 4.3.3.6): SYN_RS14085 (WP_011418891.1, 224 aa)
Not found in this genome: pdxA (COG1995), pdxK (COG2240)

Pathway or system: Pyridoxal phosphate biosynthesis.
